Gut microbiome atlas model msp_0254: Ubiquinone and other terpenoid-quinone biosynthesis
Organism: unclassified Lachnoclostridium (metagenomic species pangenome msp_0254)
10 reactions.
The model file names no subsystems; reactions are grouped by the subsystem or pathway that their identifiers have in BiGG, VMH, KEGG or MetaCyc, so a group may be only a fragment of its pathway.

- 2-Oxoglutarate + L-Tyrosine <-> L-Glutamate + p-hydroxyphenylpyruvate in the cytosol. L-Tyrosine:2-oxoglutarate aminotransferase (EC 2.6.1.1, 2.6.1.1, 2.6.1.9, 2.6.1.5, 2.6.1.57, 2.6.1.9), no gene assigned.
- S-Adenosyl-L-methionine + 2-Octaprenyl-6-hydroxyphenol -> S-Adenosyl-homocysteine + H+ + 2-Octaprenyl-6-methoxyphenol in the cytosol. 2-octaprenyl-6-hydroxyphenol methylase (EC 2.1.1.64), no gene assigned.
- S-Adenosyl-L-methionine + 2-Octaprenyl-3-methyl-5-hydroxy-6-methoxy-1,4-benzoquinone <-> S-Adenosyl-homocysteine + Ubiquinone-8 in the cytosol. 3-demethylubiquinone-9 3-o-methyltransferase (EC 2.1.1.64), no gene assigned.
- S-Adenosyl-L-methionine + 3-Polyprenylcatechol <-> S-Adenosyl-homocysteine + 2-Polyprenyl-6-methoxyphenol in the cytosol. S-adenosyl-L-methionine:3-polyprenylcatechol 1-O-methyltransferase (EC 2.1.1.-), no gene assigned.
- S-Adenosyl-L-methionine + 2-Octaprenyl-6-methoxy-1,4-benzoquinone -> S-Adenosyl-homocysteine + H+ + 2-Octaprenyl-3-methyl-6-methoxy-1,4-benzoquinone in the cytosol. rxn03397 (EC 2.1.1.-), no gene assigned.
- S-Adenosyl-L-methionine + Demethylphylloquinone -> S-Adenosyl-homocysteine + H+ + Vitamin K1 in the cytosol. rxn04674 (EC 2.1.1.-), no gene assigned.
- S-Adenosyl-L-methionine + gamma-Tocopherol -> S-Adenosyl-homocysteine + H+ + Vitamin E in the cytosol. S-adenosyl-L-methionine:gamma-tocopherol 5-O-methyltransferase (EC 2.1.1.95), no gene assigned.
- S-Adenosyl-L-methionine + H+ + 2dmmq7 -> S-Adenosyl-homocysteine + mql7 in the cytosol. s-adenosylmethione:2-demethylmenaquinol methyltransferase (EC 2.1.1.-), no gene assigned.
- S-Adenosyl-L-methionine + delta-Tocopherol -> S-Adenosyl-homocysteine + H+ + beta-Tocopherol in the cytosol. rxn07335 (EC 2.1.1.95), no gene assigned.
- 2-Oxoglutarate + H+ + Isochorismate -> CO2 + 2-Succinyl-5-enolpyruvyl-6-hydroxy-3-cyclohexene-1-carboxylate in the cytosol. 2-succinyl-5-enolpyruvyl-6-hydroxy-3-cyclohexene-1-carboxylate (EC 2.2.1.9), no gene assigned.